L-histidine biosynthesis in Ogataea arabinofermentans

Class: Amino-acid biosynthesis. Proteins placed by automatic annotation (unreviewed entries).

Sub-pathway: L-histidine from 5-phospho-alpha-D-ribose 1-diphosphate
Step 3 of 9: phosphoribosyl-AMP cyclohydrolase (EC 3.5.4.19); phosphoribosyl-ATP diphosphatase (EC 3.6.1.31); histidinol dehydrogenase (EC 1.1.1.23). Genes: CANARDRAFT_27428 (A0A1E4T340)
  1-(5-phospho-beta-D-ribosyl)-5'-AMP + H2O = 1-(5-phospho-beta-D-ribosyl)-5-[(5-phospho-beta-D-ribosylamino)methylideneamino]imidazole-4-carboxamide [RHEA:20049]
  1-(5-phospho-beta-D-ribosyl)-ATP + H2O = 1-(5-phospho-beta-D-ribosyl)-5'-AMP + diphosphate + H(+) [RHEA:22828]
  L-histidinol + 2 NAD(+) + H2O = L-histidine + 2 NADH + 3 H(+) [RHEA:20641]
Step 4 of 9: 1-(5-phosphoribosyl)-5-[(5-phosphoribosylamino)methylideneamino]imidazole-4-carboxamide isomerase (EC 5.3.1.16). Genes: CANARDRAFT_30477 (A0A1E4STS5)
  1-(5-phospho-beta-D-ribosyl)-5-[(5-phospho-beta-D-ribosylamino)methylideneamino]imidazole-4-carboxamide = 5-[(5-phospho-1-deoxy-D-ribulos-1-ylimino)methylamino]-1-(5-phospho-beta-D-ribosyl)imidazole-4-carboxamide [RHEA:15469]
Step 5 of 9: imidazole glycerol-phosphate synthase (EC 4.3.2.10); glutaminase (EC 3.5.1.2). Genes: CANARDRAFT_10288 (A0A1E4STF0)
  5-[(5-phospho-1-deoxy-D-ribulos-1-ylimino)methylamino]-1-(5-phospho-beta-D-ribosyl)imidazole-4-carboxamide + L-glutamine = D-erythro-1-(imidazol-4-yl)glycerol 3-phosphate + 5-amino-1-(5-phospho-beta-D-ribosyl)imidazole-4-carboxamide + L-glutamate + H(+) [RHEA:24793]
  L-glutamine + H2O = L-glutamate + NH4(+) [RHEA:15889]
Step 6 of 9: imidazoleglycerol-phosphate dehydratase (EC 4.2.1.19). Genes: CANARDRAFT_194656 (A0A1E4T6N3)
  D-erythro-1-(imidazol-4-yl)glycerol 3-phosphate = 3-(imidazol-4-yl)-2-oxopropyl phosphate + H2O [RHEA:11040]
Step 8 of 9: histidinol-phosphatase (EC 3.1.3.15). Genes: CANARDRAFT_9016 (A0A1E4SWZ5)
  L-histidinol phosphate + H2O = L-histidinol + phosphate [RHEA:14465]
